MapMan bin: RNA processing > organelle machinery > pre-RNA splicing > plastidial RNA splicing > group-II intron splicing RNA helicase (ISE2)
Species: Cucumis sativus
Database: MapMan bin assignment (MapMan store resource 536)
Identifier: 16.6.1.1.14
Parent bin: RNA processing > organelle machinery > pre-RNA splicing > plastidial RNA splicing

Genes assigned to this bin (1):
- csav3_5g025450
